Metabolism and regulation

Organism: Oryza punctata
Source: Plant Reactome R-OPU-2744345; GO: metabolic process (GO:0008152)

Inferred computationally, by protein orthology, from the curated rice pathway; names of forms and residue numbers follow that pathway's proteins.

Contains the pathways:
- Generation of precursor metabolites and energy
- Amino acid metabolism
- Amine and polyamine biosynthesis
- Carbohydrate metabolism
- Cofactor biosyntheses
- Detoxification
- Hormone signaling, transport, and metabolism
- Secondary metabolism
- Fatty acid and lipid metabolism
- Inorganic nutrients metabolism
- Nucleotide metabolism
- Photorespiration

Genes (sub-pathways included) (992): CYN, OPUNC01G00070, OPUNC01G00180, OPUNC01G00240, OPUNC01G00400, OPUNC01G00440, OPUNC01G00490, OPUNC01G00620, OPUNC01G01010, OPUNC01G01030, OPUNC01G01570, OPUNC01G02880, OPUNC01G03580, OPUNC01G03620, OPUNC01G03960, OPUNC01G04290, OPUNC01G04500, OPUNC01G04750, OPUNC01G05210, OPUNC01G05580, OPUNC01G05610, OPUNC01G05760, OPUNC01G05860, OPUNC01G05880, OPUNC01G06160, OPUNC01G06540, OPUNC01G06680, OPUNC01G07310, OPUNC01G07710, OPUNC01G07860, OPUNC01G08090, OPUNC01G08210, OPUNC01G08460, OPUNC01G08840, OPUNC01G09130, OPUNC01G09580, OPUNC01G10040, OPUNC01G10980, OPUNC01G11020, OPUNC01G11650, OPUNC01G11830, OPUNC01G11840, OPUNC01G11970, OPUNC01G13300, OPUNC01G13470, OPUNC01G14600, OPUNC01G15060, OPUNC01G15630, OPUNC01G16580, OPUNC01G16700, OPUNC01G16730, OPUNC01G20040, OPUNC01G20240, OPUNC01G20510, OPUNC01G20730, OPUNC01G23530, OPUNC01G23820, OPUNC01G23980, OPUNC01G24110, OPUNC01G24140, OPUNC01G24380, OPUNC01G24520, OPUNC01G24700, OPUNC01G24830, OPUNC01G25370, OPUNC01G25710, OPUNC01G25930, OPUNC01G26270, OPUNC01G26680, OPUNC01G26700, OPUNC01G27210, OPUNC01G27290, OPUNC01G27380, OPUNC01G27690, OPUNC01G27790, OPUNC01G27950, OPUNC01G28230, OPUNC01G28290, OPUNC01G28510, OPUNC01G28610, OPUNC01G28730, OPUNC01G28770, OPUNC01G29020, OPUNC01G29030, OPUNC01G29190, OPUNC01G29760, OPUNC01G29820, OPUNC01G29840, OPUNC01G29980, OPUNC01G29990, OPUNC01G30170, OPUNC01G30260, OPUNC01G30570, OPUNC01G30770, OPUNC01G31040, OPUNC01G31290, OPUNC01G31410, OPUNC01G32210, OPUNC01G32220, OPUNC01G32710, OPUNC01G32890, OPUNC01G33200, OPUNC01G33220, OPUNC01G33230, OPUNC01G33440, OPUNC01G33450, OPUNC01G34000, OPUNC01G34110, OPUNC01G34610, OPUNC01G35930, OPUNC01G36020, OPUNC01G36400, OPUNC01G36650, OPUNC01G36830, OPUNC01G37110, OPUNC01G37540, OPUNC01G38530, OPUNC01G39840, OPUNC01G40830, OPUNC01G41510, OPUNC01G41560, OPUNC01G41610, OPUNC01G41660, OPUNC01G41670, OPUNC01G41680, OPUNC01G42110, OPUNC01G42440, OPUNC01G42480, OPUNC01G42800, OPUNC01G43550, OPUNC01G43690, OPUNC01G44240, OPUNC01G44370, OPUNC01G44870, OPUNC02G00060, OPUNC02G00160, OPUNC02G00250, OPUNC02G01030, OPUNC02G01140, OPUNC02G01420, OPUNC02G01640, OPUNC02G01930, OPUNC02G02150, OPUNC02G02770, OPUNC02G02960, OPUNC02G02970, OPUNC02G04360, OPUNC02G04430, OPUNC02G04460, OPUNC02G04630, OPUNC02G04710, OPUNC02G04720, OPUNC02G04760, OPUNC02G05120, OPUNC02G05380, OPUNC02G05410, OPUNC02G05430, OPUNC02G05660, OPUNC02G05830, OPUNC02G06010, OPUNC02G06290, OPUNC02G06340, OPUNC02G06530, OPUNC02G07010, OPUNC02G07270, OPUNC02G07700, OPUNC02G08140, OPUNC02G08300, OPUNC02G08550, OPUNC02G08840, OPUNC02G09000, OPUNC02G09350, OPUNC02G10040, OPUNC02G10180, OPUNC02G10700, OPUNC02G10850, OPUNC02G10910, OPUNC02G11930, OPUNC02G12340, OPUNC02G12890, OPUNC02G13320, OPUNC02G13530, OPUNC02G13600, OPUNC02G14250, OPUNC02G14390, OPUNC02G14440, OPUNC02G14470, OPUNC02G15140, OPUNC02G15980, OPUNC02G16670, OPUNC02G16910, OPUNC02G16960, OPUNC02G17140, OPUNC02G17280, OPUNC02G17530, OPUNC02G18090, OPUNC02G18520, OPUNC02G18850, OPUNC02G19100, OPUNC02G19260, OPUNC02G19630, OPUNC02G19750, OPUNC02G19760, OPUNC02G20650, OPUNC02G21010, OPUNC02G21180, OPUNC02G21210, OPUNC02G21380, OPUNC02G21480, OPUNC02G21640, OPUNC02G21690, OPUNC02G22510, OPUNC02G22530, OPUNC02G22540, OPUNC02G22560, OPUNC02G22710, OPUNC02G22980, OPUNC02G23260, OPUNC02G23780, OPUNC02G23790, OPUNC02G24020, OPUNC02G24100, OPUNC02G24170, OPUNC02G24570, OPUNC02G25650, OPUNC02G25950, OPUNC02G26050, OPUNC02G26260, OPUNC02G26510, OPUNC02G26550, OPUNC02G26780, OPUNC02G26800, OPUNC02G26900, OPUNC02G27000, OPUNC02G27130, OPUNC02G27200, OPUNC02G27280, OPUNC02G27660, OPUNC02G27810, OPUNC02G27910, OPUNC02G28320, OPUNC02G28340, OPUNC02G28580, OPUNC02G28740, OPUNC02G28900, OPUNC02G29370, OPUNC02G29390, OPUNC02G29480, OPUNC02G29840, OPUNC02G29850, OPUNC02G29860, OPUNC02G29940, OPUNC02G30090, OPUNC02G30470, OPUNC02G30620, OPUNC02G31060, OPUNC02G31080, OPUNC02G31470, OPUNC02G32320, OPUNC02G32580, OPUNC02G32640, OPUNC02G33180, OPUNC02G33610, OPUNC02G33750, OPUNC02G34040, OPUNC02G34080, OPUNC02G34320, OPUNC02G34520, OPUNC02G34650, OPUNC02G35600, OPUNC02G35630, OPUNC02G35760, OPUNC03G00210, OPUNC03G00370, OPUNC03G00790, OPUNC03G00900, OPUNC03G01120, OPUNC03G01260, OPUNC03G01340, OPUNC03G01370, OPUNC03G01400, OPUNC03G01840, OPUNC03G02130, OPUNC03G02400, OPUNC03G02490, OPUNC03G02500, OPUNC03G02590, OPUNC03G02660, OPUNC03G03600, OPUNC03G03680, OPUNC03G04430, OPUNC03G04750, OPUNC03G04860, OPUNC03G05630, OPUNC03G05740, OPUNC03G05990, OPUNC03G06020, OPUNC03G06080, OPUNC03G06180, OPUNC03G06300, OPUNC03G06510, OPUNC03G06660, OPUNC03G06760, OPUNC03G06820, OPUNC03G07190, OPUNC03G08470, OPUNC03G08600, OPUNC03G08650, OPUNC03G09010, OPUNC03G09030, OPUNC03G09380, OPUNC03G09430, OPUNC03G09950, OPUNC03G10270, OPUNC03G10430, OPUNC03G10570, OPUNC03G10590, OPUNC03G11070, OPUNC03G11110, OPUNC03G11130, OPUNC03G11220, OPUNC03G11390, OPUNC03G11510, OPUNC03G11550, OPUNC03G12060, OPUNC03G12070, OPUNC03G12180, OPUNC03G12700, OPUNC03G12730, OPUNC03G12980, OPUNC03G13040, OPUNC03G13130, OPUNC03G13640, OPUNC03G14040, OPUNC03G14060, OPUNC03G14150, OPUNC03G14160, OPUNC03G14770, OPUNC03G14930, OPUNC03G15240, OPUNC03G15470, OPUNC03G15890, OPUNC03G16170, OPUNC03G16180, OPUNC03G16220, OPUNC03G16770, OPUNC03G17190, OPUNC03G18680, OPUNC03G18800, OPUNC03G18880, OPUNC03G18910, OPUNC03G19240, OPUNC03G19510, OPUNC03G19590, OPUNC03G20390, OPUNC03G20520, OPUNC03G20750, OPUNC03G20930, OPUNC03G21000, OPUNC03G21940, OPUNC03G22690, OPUNC03G23040, OPUNC03G23350, OPUNC03G23540, OPUNC03G23710, OPUNC03G23880, OPUNC03G23910, OPUNC03G25060, OPUNC03G26240, OPUNC03G26250, OPUNC03G26270, OPUNC03G26540, OPUNC03G27170, OPUNC03G28530, OPUNC03G28550, OPUNC03G28780, OPUNC03G28940, OPUNC03G28950, OPUNC03G28980, OPUNC03G29200, OPUNC03G29360, OPUNC03G29770, OPUNC03G29880, OPUNC03G30170, OPUNC03G30420, OPUNC03G30430, OPUNC03G30600, OPUNC03G30690, OPUNC03G30900, OPUNC03G30940, OPUNC03G31190, OPUNC03G31440, OPUNC03G31820, OPUNC03G32010, OPUNC03G32260, OPUNC03G33230, OPUNC03G33250, OPUNC03G33300, OPUNC03G33340, OPUNC03G33630, OPUNC03G33900, OPUNC03G34460, OPUNC03G34500, OPUNC03G34780, OPUNC03G35060, OPUNC03G35080, OPUNC03G35340, OPUNC03G35560, OPUNC03G36100, OPUNC03G36470, OPUNC03G36620, OPUNC03G36770, OPUNC03G37080, OPUNC03G37350, OPUNC03G38150, OPUNC03G38280, OPUNC03G38860, OPUNC04G00090, OPUNC04G00210, OPUNC04G00390, OPUNC04G00440, OPUNC04G00700, OPUNC04G00950, OPUNC04G00960, OPUNC04G02180, OPUNC04G02420, OPUNC04G02460, OPUNC04G02490, OPUNC04G02720, OPUNC04G02770, OPUNC04G02820, OPUNC04G02860, OPUNC04G02870, OPUNC04G03290, OPUNC04G04090, OPUNC04G04330, OPUNC04G04410, OPUNC04G04600, OPUNC04G04730, OPUNC04G05790, OPUNC04G06250, OPUNC04G06330, OPUNC04G06410, OPUNC04G07970, OPUNC04G08630, OPUNC04G08650, OPUNC04G08780, OPUNC04G08930, OPUNC04G08950, OPUNC04G09590, OPUNC04G09890, OPUNC04G11520, OPUNC04G12010, OPUNC04G12040, OPUNC04G12130, OPUNC04G12320, OPUNC04G12750, OPUNC04G12950, OPUNC04G13020, OPUNC04G13080, OPUNC04G13270, OPUNC04G14040, OPUNC04G14480, OPUNC04G15230, OPUNC04G15310, OPUNC04G15420, OPUNC04G16470, OPUNC04G16580, OPUNC04G16600, OPUNC04G16720, OPUNC04G17660, OPUNC04G17900, OPUNC04G18000, OPUNC04G18180, OPUNC04G18300, OPUNC04G18460, OPUNC04G18560, OPUNC04G19140, OPUNC04G19640, OPUNC04G19790, OPUNC04G20140, OPUNC04G20150, OPUNC04G20170, OPUNC04G20240, OPUNC04G20600, OPUNC04G21880, OPUNC04G22690, OPUNC04G22940, OPUNC04G22970, OPUNC04G23440, OPUNC04G24430, OPUNC04G24510, OPUNC04G24830, OPUNC04G25200, OPUNC04G25650, OPUNC04G25730, OPUNC04G25950, OPUNC04G26100, OPUNC04G26530, OPUNC04G26690, OPUNC04G27410, OPUNC04G27560, OPUNC04G27580, OPUNC04G28180, OPUNC05G00290, OPUNC05G01520, OPUNC05G01620, OPUNC05G01770, OPUNC05G01780, OPUNC05G01950, OPUNC05G02320, OPUNC05G02820, OPUNC05G02870, OPUNC05G03280, OPUNC05G04400, OPUNC05G04520, OPUNC05G04670, OPUNC05G05750, OPUNC05G07300, OPUNC05G09280, OPUNC05G09820, OPUNC05G09920, OPUNC05G09990, OPUNC05G10020, OPUNC05G10090, OPUNC05G11100, OPUNC05G12470, OPUNC05G13400, OPUNC05G13940, OPUNC05G14250, OPUNC05G14300, OPUNC05G14520, OPUNC05G15280, OPUNC05G15390, OPUNC05G16070, OPUNC05G16300, OPUNC05G16550, OPUNC05G16900, OPUNC05G17490, OPUNC05G17770, OPUNC05G18210, OPUNC05G19020, OPUNC05G19140, OPUNC05G19250, OPUNC05G19530, OPUNC05G19990, OPUNC05G20300, OPUNC05G20410, OPUNC05G20470, OPUNC05G20790, OPUNC05G21220, OPUNC05G21230, OPUNC05G21380, OPUNC05G21450, OPUNC05G21490, OPUNC05G22270, OPUNC05G22360, OPUNC05G22700, OPUNC05G22780, OPUNC05G23050, OPUNC05G23120, OPUNC05G23280, OPUNC05G23380, OPUNC05G24160, OPUNC05G24220, OPUNC05G24420, OPUNC05G24670, OPUNC05G24740, OPUNC05G25060, OPUNC05G25570, OPUNC06G00030, OPUNC06G00120, OPUNC06G00230, OPUNC06G00550, OPUNC06G00620, OPUNC06G00660, OPUNC06G00990, OPUNC06G01470, OPUNC06G01780, OPUNC06G01860, OPUNC06G01950, OPUNC06G01960, OPUNC06G02280, OPUNC06G02590, OPUNC06G02600, OPUNC06G03410, OPUNC06G03460, OPUNC06G03820, OPUNC06G04260, OPUNC06G04320, OPUNC06G04740, OPUNC06G04790, OPUNC06G05490, OPUNC06G05810, OPUNC06G05940, OPUNC06G06290, OPUNC06G06780, OPUNC06G07740, OPUNC06G07860, OPUNC06G08000, OPUNC06G08160, OPUNC06G09520, OPUNC06G09720, OPUNC06G09970, OPUNC06G12300, OPUNC06G12850, OPUNC06G12880, OPUNC06G12890, OPUNC06G13160, OPUNC06G13450, OPUNC06G13590, OPUNC06G14700, OPUNC06G15430, OPUNC06G16160, OPUNC06G16780, OPUNC06G17160, OPUNC06G17180, OPUNC06G17370, OPUNC06G17670, OPUNC06G18580, OPUNC06G18830, OPUNC06G19160, OPUNC06G19640, OPUNC06G20900, OPUNC06G21180, OPUNC06G21280, OPUNC06G21630, OPUNC06G21710, OPUNC06G21760, OPUNC06G21780, OPUNC06G21870, OPUNC06G21900, OPUNC06G22390, OPUNC06G22430, OPUNC06G22580, OPUNC06G22960, OPUNC06G23180, OPUNC06G24100, OPUNC06G24220, OPUNC06G24380, OPUNC06G24400, OPUNC06G25520, OPUNC06G25700, OPUNC07G00100, OPUNC07G00120, OPUNC07G00230, OPUNC07G00440, OPUNC07G01980, OPUNC07G02510, OPUNC07G02800, OPUNC07G03310, OPUNC07G03320, OPUNC07G03400, OPUNC07G03810, OPUNC07G04120, OPUNC07G04300, OPUNC07G04720, OPUNC07G04830, OPUNC07G05030, OPUNC07G05550, OPUNC07G05560, OPUNC07G05600, OPUNC07G05990, OPUNC07G06140, OPUNC07G06240, OPUNC07G06430, OPUNC07G06540, OPUNC07G06650, OPUNC07G06690, OPUNC07G07930, OPUNC07G07980, OPUNC07G08120, OPUNC07G08420, OPUNC07G08660, OPUNC07G08770, OPUNC07G09400, OPUNC07G09440, OPUNC07G09960, OPUNC07G10000, OPUNC07G10140, OPUNC07G10360, OPUNC07G11090, OPUNC07G11440, OPUNC07G12180, OPUNC07G13410, OPUNC07G13860, OPUNC07G13920, OPUNC07G14750, OPUNC07G15220, OPUNC07G15400, OPUNC07G15830, OPUNC07G16480, OPUNC07G16490, OPUNC07G16500, OPUNC07G16590, OPUNC07G17500, OPUNC07G18320, OPUNC07G18720, OPUNC07G18840, OPUNC07G19570, OPUNC07G19630, OPUNC07G19890, OPUNC07G20100, OPUNC07G20600, OPUNC07G20690, OPUNC07G20790, OPUNC07G20860, OPUNC07G20990, OPUNC07G21260, OPUNC07G21570, OPUNC07G22500, OPUNC07G23470, OPUNC07G23660, OPUNC07G23940, OPUNC07G24140, OPUNC07G25150, OPUNC07G25220, OPUNC07G25310, OPUNC07G25470, OPUNC07G25570, OPUNC07G25670, OPUNC07G25770, OPUNC07G25880, OPUNC08G00650, OPUNC08G01360, OPUNC08G01400, OPUNC08G01580, OPUNC08G01850, OPUNC08G01930, OPUNC08G02080, OPUNC08G02330, OPUNC08G02340, OPUNC08G03030, OPUNC08G03270, OPUNC08G03310, OPUNC08G03660, OPUNC08G03700, OPUNC08G04420, OPUNC08G04890, OPUNC08G05140, OPUNC08G05150, OPUNC08G05170, OPUNC08G05760, OPUNC08G07160, OPUNC08G07170, OPUNC08G07210, OPUNC08G09160, OPUNC08G09760, OPUNC08G10340, OPUNC08G10590, OPUNC08G10650, OPUNC08G10690, OPUNC08G10720, OPUNC08G11690, OPUNC08G12760, OPUNC08G13420, OPUNC08G13570, OPUNC08G14160, OPUNC08G14240, OPUNC08G14250, OPUNC08G14280, OPUNC08G15100, OPUNC08G15350, OPUNC08G15410, OPUNC08G15460, OPUNC08G15540, OPUNC08G15550, OPUNC08G16210, OPUNC08G16460, OPUNC08G17670, OPUNC08G18080, OPUNC08G18090, OPUNC08G18100, OPUNC08G18140, OPUNC08G18400, OPUNC08G18440, OPUNC08G18890, OPUNC08G19280, OPUNC08G19480, OPUNC08G19550, OPUNC08G19680, OPUNC08G20160, OPUNC08G20530, OPUNC08G20870, OPUNC08G21210, OPUNC08G21240, OPUNC08G21290, OPUNC08G21560, OPUNC08G21650, OPUNC08G21670, OPUNC09G02030, OPUNC09G02550, OPUNC09G03350, OPUNC09G03750, OPUNC09G03920, OPUNC09G04820, OPUNC09G04940, OPUNC09G05580, OPUNC09G06410, OPUNC09G06450, OPUNC09G06600, OPUNC09G06740, OPUNC09G06750, OPUNC09G06760, OPUNC09G06930, OPUNC09G07070, OPUNC09G07600, OPUNC09G07900, OPUNC09G08150, OPUNC09G08260, OPUNC09G08970, OPUNC09G08980, OPUNC09G09030, OPUNC09G09180, OPUNC09G09230, OPUNC09G09340, OPUNC09G09490, OPUNC09G10100, OPUNC09G10120, OPUNC09G10150, OPUNC09G10220, OPUNC09G10270, OPUNC09G10650, OPUNC09G10810, OPUNC09G10880, OPUNC09G11000, OPUNC09G11120, OPUNC09G11170, OPUNC09G11530, OPUNC09G11840, OPUNC09G12370, OPUNC09G13070, OPUNC09G13210, OPUNC09G13330, OPUNC09G13370, OPUNC09G13950, OPUNC09G14040, OPUNC09G14070, OPUNC09G14080, OPUNC09G14730, OPUNC09G15050, OPUNC09G15220, OPUNC09G15470, OPUNC09G15910, OPUNC09G16060, OPUNC09G16300, OPUNC09G16580, OPUNC09G17380, OPUNC09G17400, OPUNC09G17450, OPUNC09G18220, OPUNC09G18260, OPUNC09G18690, OPUNC10G00230, OPUNC10G00300, OPUNC10G01430, OPUNC10G02930, OPUNC10G04080, OPUNC10G04090, OPUNC10G05000, OPUNC10G05250, OPUNC10G05350, OPUNC10G07100, OPUNC10G07430, OPUNC10G07460, OPUNC10G07910, OPUNC10G08360, OPUNC10G08740, OPUNC10G09440, OPUNC10G11050, OPUNC10G11590, OPUNC10G11840, OPUNC10G12800, OPUNC10G12870, OPUNC10G13010, OPUNC10G13430, OPUNC10G13450, OPUNC10G13710, OPUNC10G14050, OPUNC10G14190, OPUNC10G14500, OPUNC10G14530, OPUNC10G14710, OPUNC10G14770, OPUNC10G15170, OPUNC10G15660, OPUNC10G15690, OPUNC10G15890, OPUNC10G16040, OPUNC10G16160, OPUNC10G16370, OPUNC10G16380, OPUNC10G17220, OPUNC10G17290, OPUNC10G17620, OPUNC10G17860, OPUNC10G17990, OPUNC10G18090, OPUNC10G18120, OPUNC10G18130, OPUNC10G18180, OPUNC11G00980, OPUNC11G01470, OPUNC11G01950, OPUNC11G02020, OPUNC11G02030, OPUNC11G02080, OPUNC11G02220, OPUNC11G02290, OPUNC11G02390, OPUNC11G02400, OPUNC11G02440, OPUNC11G03040, OPUNC11G03090, OPUNC11G05160, OPUNC11G05430, OPUNC11G06420, OPUNC11G06800, OPUNC11G06820, OPUNC11G06990, OPUNC11G08250, OPUNC11G09150, OPUNC11G10430, OPUNC11G10840, OPUNC11G11240, OPUNC11G11520, OPUNC11G11750, OPUNC11G12490, OPUNC11G12500, OPUNC11G12650, OPUNC11G12900, OPUNC11G13170, OPUNC11G13550, OPUNC11G13560, OPUNC11G13570, OPUNC11G14990, OPUNC11G15770, OPUNC11G15980, OPUNC11G16170, OPUNC11G17220, OPUNC11G17290, OPUNC11G17550, OPUNC11G17690, OPUNC11G20090, OPUNC11G20190, OPUNC12G00350, OPUNC12G00990, OPUNC12G01850, OPUNC12G02340, OPUNC12G02350, OPUNC12G02400, OPUNC12G02790, OPUNC12G03020, OPUNC12G03050, OPUNC12G04220, OPUNC12G04290, OPUNC12G04880, OPUNC12G05180, OPUNC12G05770, OPUNC12G05780, OPUNC12G05810, OPUNC12G06470, OPUNC12G07180, OPUNC12G07500, OPUNC12G08070, OPUNC12G08270, OPUNC12G09640, OPUNC12G09690, OPUNC12G09750, OPUNC12G10620, OPUNC12G10830, OPUNC12G11470, OPUNC12G12890, OPUNC12G12910, OPUNC12G13390, OPUNC12G13930, OPUNC12G15250, OPUNC12G15660, OPUNC12G16200, OPUNC12G16300, OPUNC12G16560, OPUNC12G16660, OPUNC12G16930, OPUNC12G17150, OPUNC12G17180, OPUNC12G17480, OPUNC12G17570, OPUNC12G17720, OPUNC12G18000, OPUNC12G18540, RBCS, pgi
Oryza sativa Japonica Group genes: CPK13, CPK5, RBOHE, RBOHF